Glycogen biosynthesis in Natronosporangium hydrolyticum

Class: Glycan biosynthesis. Proteins placed by automatic annotation (unreviewed entries).

Member: maltokinase (EC 2.7.1.175). Genes: JQS43_10205 (A0A895YRG2)
  D-maltose + ATP = alpha-maltose 1-phosphate + ADP + H(+) [RHEA:31915]
Other members. Genes: glgB (JQS43_10210, A0A895YMA5)
